Organism: Sorangium cellulosum So ce56, genome GCF_000067165.1 (Myxococcota); 23 of 26 orthologous groups of one pathway present.

- AlaS, Alanyl-tRNA synthetase (COG0013; EC 6.1.1.7): SCE_RS26305 (WP_012237755.1, 917 aa)
- AsnS, Aspartyl/asparaginyl-tRNA synthetase (COG0017; EC 6.1.1.22): SCE_RS30410 (WP_012238544.1, 446 aa)
- ArgS, Arginyl-tRNA synthetase (COG0018; EC 6.1.1.19): SCE_RS39240 (WP_012240268.1, 577 aa)
- AspS, Aspartyl-tRNA synthetase (COG0173; EC 6.1.1.12): SCE_RS42365 (WP_012240878.1, 649 aa)
- CysS, Cysteinyl-tRNA synthetase (COG0215; EC 6.1.1.16): SCE_RS03235 (WP_012233251.1, 529 aa), SCE_RS27305 (WP_012237951.1, 512 aa)
- GatA, Asp-tRNAAsn/Glu-tRNAGln amidotransferase A subunit or related amidase (COG0154; EC 6.3.5.7): SCE_RS00590 (WP_044963601.1, 565 aa), SCE_RS07735 (WP_012234132.1, 513 aa), SCE_RS08995 (WP_012234384.1, 534 aa), SCE_RS11615 (WP_012234896.1, 480 aa), SCE_RS16280 (WP_012235807.1, 463 aa), SCE_RS19095 (WP_012236357.1, 486 aa), SCE_RS21995 (WP_012236914.1, 517 aa), SCE_RS30825 (WP_231864330.1, 498 aa)
- GatB, Asp-tRNAAsn/Glu-tRNAGln amidotransferase B subunit (COG0064): SCE_RS02775 (WP_012233164.1, 485 aa), SCE_RS58570 (WP_269454259.1, 88 aa)
- GatC, Asp-tRNAAsn/Glu-tRNAGln amidotransferase C subunit (COG0721): SCE_RS21990 (WP_012236913.1, 103 aa)
- GlyS, Glycyl-tRNA synthetase beta subunit (COG0751; EC 6.1.1.14): SCE_RS41115 (WP_012240638.1, 699 aa)
- GlyQ, Glycyl-tRNA synthetase alpha subunit (COG0752; EC 6.1.1.14): SCE_RS02340 (WP_012233080.1, 315 aa)
- HisS, Histidyl-tRNA synthetase (COG0124; EC 6.1.1.21): SCE_RS23325 (WP_012237177.1, 428 aa)
- IleS, Isoleucyl-tRNA synthetase (COG0060; EC 6.1.1.5): SCE_RS21765 (WP_012236869.1, 1299 aa)
- LeuS, Leucyl-tRNA synthetase (COG0495; EC 6.1.1.4): SCE_RS37990 (WP_012240025.1, 854 aa)
- LysU, Lysyl-tRNA synthetase (class II) (COG1190; EC 6.1.1.6): SCE_RS08420 (WP_012234269.1, 573 aa)
- MetG, Methionyl-tRNA synthetase (COG0143; EC 6.1.1.10): SCE_RS00645 (WP_012232762.1, 696 aa), SCE_RS40355 (WP_012240492.1, 690 aa), SCE_RS41390 (WP_012240690.1, 640 aa), SCE_RS42155 (WP_012240839.1, 641 aa)
- PheS, Phenylalanyl-tRNA synthetase alpha subunit (COG0016; EC 6.1.1.20): SCE_RS17375 (WP_012236022.1, 349 aa)
- PheT, Phenylalanyl-tRNA synthetase beta subunit (COG0072; EC 6.1.1.20): SCE_RS17370 (WP_012236021.1, 820 aa)
- ProS, Prolyl-tRNA synthetase (COG0442; EC 6.1.1.15): SCE_RS19305 (WP_012236398.1, 518 aa)
- SerS, Seryl-tRNA synthetase (COG0172; EC 6.1.1.11): SCE_RS33680 (WP_012239183.1, 391 aa), SCE_RS41670 (WP_012240745.1, 433 aa)
- TrpS, Tryptophanyl-tRNA synthetase (COG0180; EC 6.1.1.2): SCE_RS37870 (WP_012240002.1, 342 aa)
- TyrS, Tyrosyl-tRNA synthetase (COG0162; EC 6.1.1.1): SCE_RS02675 (WP_012233144.1, 409 aa)
- ThrS, Threonyl-tRNA synthetase (COG0441; EC 6.1.1.3): SCE_RS48925 (WP_012236984.1, 753 aa)
- ValS, Valyl-tRNA synthetase (COG0525; EC 6.1.1.9): SCE_RS26350 (WP_012237765.1, 899 aa)
Not found in this genome: GRS1 (COG0423), LysS (COG1384), SepRS (COG2024)

Pathway or system: Aminoacyl-tRNA synthetases.
